EMBL GEMs Marinithermus hydrothermalis DSM 14884: Purine and Pyrimidine Biosynthesis
Organism: Marinithermus hydrothermalis DSM 14884
22 reactions and 21 genes.
The model file names no subsystems; reactions are grouped by the subsystem or pathway that their identifiers have in BiGG, VMH, KEGG or MetaCyc, so a group may be only a fragment of its pathway.

1. Adenylosuccinate synthase, EC 6.3.4.4
   L-Aspartate + GTP + IMP => N6-(1,2-Dicarboxyethyl)-AMP + GDP + 2 H+ + Phosphate  (cytosol)
   Genes: WP_013704880.1

2. Adenylsuccinate lyase, EC 4.3.2.2
   N6-(1,2-Dicarboxyethyl)-AMP <=> AMP + Fumarate  (cytosol)
   Genes: WP_013703370.1

3. Adenylosuccinate lyase, EC 4.3.2.2
   (S)-2-[5-Amino-1-(5-phospho-D-ribosyl)imidazole-4-carboxamido]succinate <=> 5-Amino-1-(5-Phospho-D-ribosyl)imidazole-4-carboxamide + Fumarate  (cytosol)
   Genes: WP_013703370.1

4. Phosphoribosylaminoimidazolecarboxamide formyltransferase, EC 2.1.2.3
   10-Formyltetrahydrofolate + 5-Amino-1-(5-Phospho-D-ribosyl)imidazole-4-carboxamide <=> 5-Formamido-1-(5-phospho-D-ribosyl)imidazole-4-carboxamide + 5,6,7,8-Tetrahydrofolate  (cytosol)
   Genes: WP_013703701.1

5. IMP cyclohydrolase, EC 3.5.4.10
   H2O + IMP <=> 5-Formamido-1-(5-phospho-D-ribosyl)imidazole-4-carboxamide  (cytosol)
   Genes: WP_013703701.1

6. Phosphoribosylglycinamide formyltransferase, EC 2.1.2.2
   10-Formyltetrahydrofolate + N1-(5-Phospho-D-ribosyl)glycinamide <=> N2-Formyl-N1-(5-phospho-D-ribosyl)glycinamide + H+ + 5,6,7,8-Tetrahydrofolate  (cytosol)
   Genes: WP_013704348.1

7. Phosphoribosylformylglycinamidine synthase, EC 6.3.5.3
   ATP + N2-Formyl-N1-(5-phospho-D-ribosyl)glycinamide + L-Glutamine + H2O => ADP + 2-(Formamido)-N1-(5-phospho-D-ribosyl)acetamidine + L-Glutamate + H+ + Phosphate  (cytosol)
   Genes: WP_013703367.1 or WP_041658240.1

8. Phosphoribosylaminoimidazole synthase, EC 6.3.3.1
   ATP + 2-(Formamido)-N1-(5-phospho-D-ribosyl)acetamidine => ADP + 5-amino-1-(5-phospho-D-ribosyl)imidazole + 2 H+ + Phosphate  (cytosol)
   Genes: WP_013704977.1

9. Aspartate carbamoyltransferase, EC 2.1.3.2
   L-Aspartate + Carbamoyl phosphate => N-Carbamoyl-L-aspartate + H+ + Phosphate  (cytosol)
   Genes: WP_013704185.1

10. Dihydroorotase, EC 3.5.2.3
   (S)-Dihydroorotate + H2O <=> N-Carbamoyl-L-aspartate + H+  (cytosol)
   Genes: WP_013704186.1

11. CTP synthase (glutamine), EC 6.3.4.2
   ATP + L-Glutamine + H2O + UTP => ADP + CTP + L-Glutamate + 2 H+ + Phosphate  (cytosol)
   Genes: WP_013704208.1

12. Dihydroorotic acid (menaquinone-8)
   (S)-Dihydroorotate + Menaquinone 8 => Menaquinol 8 + Orotate  (cytosol)
   Genes: WP_013704187.1 and WP_013704188.1

13. Orotate phosphoribosyltransferase, EC 2.4.2.10
   Orotidine 5'-phosphate + Diphosphate <=> Orotate + 5-Phospho-alpha-D-ribose 1-diphosphate  (cytosol)
   Genes: WP_013704680.1

14. Glutamine phosphoribosyldiphosphate amidotransferase, EC 2.4.2.14
   L-Glutamine + H2O + 5-Phospho-alpha-D-ribose 1-diphosphate => L-Glutamate + Diphosphate + 5-Phospho-beta-D-ribosylamine  (cytosol)
   Genes: WP_013703364.1

15. Phosphoribosylglycinamide synthase, EC 6.3.4.13
   ATP + Glycine + 5-Phospho-beta-D-ribosylamine <=> ADP + N1-(5-Phospho-D-ribosyl)glycinamide + H+ + Phosphate  (cytosol)
   Genes: WP_013704347.1

16. Dihydoorotic acid dehydrogenase  irreversible, EC 1.3.99.11
   (S)-Dihydroorotate + O2 => Hydrogen peroxide + Orotate  (cytosol)
   Genes: WP_013704187.1 and WP_013704188.1

17. IMP dehydrogenase, EC 1.1.1.205
   H2O + IMP + NAD+ => H+ + NADH + Xanthosine 5'-phosphate  (cytosol)
   Genes: WP_013703048.1 or WP_013704931.1

18. GMP synthase, EC 6.3.5.2
   ATP + Ammonium + Xanthosine 5'-phosphate => AMP + GMP + 2 H+ + Diphosphate  (cytosol)
   Genes: WP_013703707.1

19. Guanylate kinase  GMPdATP, EC 2.7.4.8
   DATP + GMP <=> DADP + GDP  (cytosol)
   Genes: WP_041657971.1

20. GMP synthase, EC 6.3.5.2
   ATP + L-Glutamine + H2O + Xanthosine 5'-phosphate => AMP + L-Glutamate + GMP + 2 H+ + Diphosphate  (cytosol)
   Genes: WP_013703707.1

21. Orotidine-5'-phosphate decarboxylase, EC 4.1.1.23
   H+ + Orotidine 5'-phosphate => CO2 + UMP  (cytosol)
   Genes: WP_013704681.1

22. Phosphoribosylaminoimidazolesuccinocarboxamide synthase, EC 6.3.2.6
   5-amino-1-(5-phospho-D-ribosyl)imidazole-4-carboxylate + L-Aspartate + ATP => (S)-2-[5-Amino-1-(5-phospho-D-ribosyl)imidazole-4-carboxamido]succinate + ADP + H+ + Phosphate  (cytosol)
   Genes: WP_041658241.1